Malonyl-CoA biosynthesis in Tepidimonas taiwanensis

Class: Lipid metabolism. Proteins placed by automatic annotation (unreviewed entries).

Sub-pathway: malonyl-CoA from acetyl-CoA
Step 1 of 1: biotin carboxylase (EC 6.3.4.14). Genes: accC (Ttaiw_01963, A0A554X3B7)
  N(6)-biotinyl-L-lysyl-[protein] + hydrogencarbonate + ATP = N(6)-carboxybiotinyl-L-lysyl-[protein] + ADP + phosphate + H(+) [RHEA:13501]
Step 1 of 1: acetyl-CoA carboxytransferase (EC 2.1.3.15). Genes: accA (Ttaiw_00697, A0A554XBD1), accD (Ttaiw_00254, A0A554XEC9)
  N(6)-carboxybiotinyl-L-lysyl-[protein] + acetyl-CoA = N(6)-biotinyl-L-lysyl-[protein] + malonyl-CoA [RHEA:54728]

Not placed at a step:
Member: propionyl-CoA carboxylase (EC 6.4.1.3). Genes: accA1_3 (Ttaiw_01934, A0A554X3G1)
  propanoyl-CoA + hydrogencarbonate + ATP = (S)-methylmalonyl-CoA + ADP + phosphate + H(+) [RHEA:23720]
